Inositol phosphate metabolism in Ralstonia sp 5 7 47FAA
Subsystem of AGORA2 Ralstonia sp 5 7 47FAA, a genome-scale metabolic model of Ralstonia sp 5 7 47FAA, version 2.01. It holds 3 reactions and 1 gene.

- H2O + 1D-myo-inositol 1-phosphate(2-) -> myo-inositol + phosphate in the cytosol. Myo-Inositol 1-Phosphatase (EC 3.1.3.25), encoded by 658664.3.peg.2692.
- H2O + 1D-myo-inositol 3-phosphate(2-) -> myo-inositol + phosphate in the cytosol. Myo-Inositol 3-Phosphatase (EC 3.1.3.25), encoded by 658664.3.peg.2692.
- H2O + 1D-myo-inositol 4-phosphate(2-) -> myo-inositol + phosphate in the cytosol. Myo-Inositol 4-Phosphatase (EC 3.1.3.25), encoded by 658664.3.peg.2692.